A KEGG organism pathway
Organism: Cellulomonas iranensis (Prokaryotes > Bacteria > Actinomycetota > Cellulomonas)
The steps and any description are KEGG's general ones. This genome's genes are matched to them by orthology.

[Reaction sequence 1 (genes listed for only part of it)]
1. Palmitoyl-CoA => trans-Hexadec-2-enoyl-CoA. Palmitoyl-CoA + FAD <=> trans-Hexadec-2-enoyl-CoA + FADH2 (R01279, EC 1.3.3.6). Catalysed by acyl-CoA oxidase: LFM56_03410.
2. trans-Hexadec-2-enoyl-CoA <=> (S)-3-Hydroxyhexadecanoyl-CoA. Reaction R04738. No gene is listed for this step.
3. (S)-3-Hydroxyhexadecanoyl-CoA <=> 3-Oxopalmitoyl-CoA. Reaction R04737. No gene is listed for this step.
4. 3-Oxopalmitoyl-CoA <=> Tetradecanoyl-CoA + Acetyl-CoA. Tetradecanoyl-CoA + Acetyl-CoA <=> CoA + 3-Oxopalmitoyl-CoA (R03991, EC 2.3.1.16). Catalysed by acetyl-CoA acyltransferase: LFM56_09685.
5. Tetradecanoyl-CoA => trans-Tetradec-2-enoyl-CoA. Tetradecanoyl-CoA + FAD <=> trans-Tetradec-2-enoyl-CoA + FADH2 (R03990, EC 1.3.3.6). Catalysed by acyl-CoA oxidase: LFM56_03410.
6. trans-Tetradec-2-enoyl-CoA <=> (S)-3-Hydroxytetradecanoyl-CoA. Reaction R04740. No gene is listed for this step.
7. (S)-3-Hydroxytetradecanoyl-CoA <=> 3-Oxotetradecanoyl-CoA. Reaction R04739. No gene is listed for this step.
8. 3-Oxotetradecanoyl-CoA <=> Lauroyl-CoA + Acetyl-CoA. Lauroyl-CoA + Acetyl-CoA <=> CoA + 3-Oxotetradecanoyl-CoA (R03858, EC 2.3.1.16). Catalysed by acetyl-CoA acyltransferase: LFM56_09685.
9. Lauroyl-CoA => 2-trans-Dodecenoyl-CoA. Lauroyl-CoA + FAD <=> 2-trans-Dodecenoyl-CoA + FADH2 (R03857, EC 1.3.3.6). Catalysed by acyl-CoA oxidase: LFM56_03410.
10. 2-trans-Dodecenoyl-CoA <=> (S)-3-Hydroxydodecanoyl-CoA. Reaction R04170. No gene is listed for this step.
11. (S)-3-Hydroxydodecanoyl-CoA <=> 3-Oxododecanoyl-CoA. Reaction R04741. No gene is listed for this step.
12. 3-Oxododecanoyl-CoA <=> Decanoyl-CoA + Acetyl-CoA. Decanoyl-CoA + Acetyl-CoA <=> CoA + 3-Oxododecanoyl-CoA (R04742, EC 2.3.1.16). Catalysed by acetyl-CoA acyltransferase: LFM56_09685.
13. Decanoyl-CoA => trans-Dec-2-enoyl-CoA. Decanoyl-CoA + FAD <=> trans-Dec-2-enoyl-CoA + FADH2 (R04754, EC 1.3.3.6). Catalysed by acyl-CoA oxidase: LFM56_03410.
14. trans-Dec-2-enoyl-CoA <=> (S)-Hydroxydecanoyl-CoA. Reaction R04744. No gene is listed for this step.
15. (S)-Hydroxydecanoyl-CoA <=> 3-Oxodecanoyl-CoA. Reaction R04743. No gene is listed for this step.
16. 3-Oxodecanoyl-CoA <=> Octanoyl-CoA + Acetyl-CoA. Octanoyl-CoA + Acetyl-CoA <=> CoA + 3-Oxodecanoyl-CoA (R03778, EC 2.3.1.16). Catalysed by acetyl-CoA acyltransferase: LFM56_09685.
17. Octanoyl-CoA => trans-Oct-2-enoyl-CoA. Octanoyl-CoA + FAD <=> trans-Oct-2-enoyl-CoA + FADH2 (R03777, EC 1.3.3.6). Catalysed by acyl-CoA oxidase: LFM56_03410.
18. trans-Oct-2-enoyl-CoA <=> (S)-3-Hydroxyoctanoyl-CoA. Reaction R04746. No gene is listed for this step.
19. (S)-3-Hydroxyoctanoyl-CoA <=> 3-Oxooctanoyl-CoA. Reaction R04745. No gene is listed for this step.
20. 3-Oxooctanoyl-CoA <=> Hexanoyl-CoA + Acetyl-CoA. Hexanoyl-CoA + Acetyl-CoA <=> CoA + 3-Oxooctanoyl-CoA (R04747, EC 2.3.1.16). Catalysed by acetyl-CoA acyltransferase: LFM56_09685.
21. Hexanoyl-CoA => trans-Hex-2-enoyl-CoA. Hexanoyl-CoA + FAD <=> trans-Hex-2-enoyl-CoA + FADH2 (R04751, EC 1.3.3.6). Catalysed by acyl-CoA oxidase: LFM56_03410.
22. trans-Hex-2-enoyl-CoA <=> (S)-Hydroxyhexanoyl-CoA. Reaction R04749. No gene is listed for this step.
23. (S)-Hydroxyhexanoyl-CoA <=> 3-Oxohexanoyl-CoA. Reaction R04748. No gene is listed for this step.
24. 3-Oxohexanoyl-CoA <=> Butanoyl-CoA + Acetyl-CoA. Acetyl-CoA + Butanoyl-CoA <=> CoA + 3-Oxohexanoyl-CoA (R01177, EC 2.3.1.16, 2.3.1.9). Catalysed by acetyl-CoA C-acetyltransferase: LFM56_03400; acetyl-CoA acyltransferase: LFM56_09685.
25. Butanoyl-CoA => Crotonoyl-CoA. Butanoyl-CoA + FAD <=> FADH2 + Crotonoyl-CoA (R01175, EC 1.3.3.6). Catalysed by acyl-CoA oxidase: LFM56_03410.
26. Crotonoyl-CoA <=> (S)-3-Hydroxybutanoyl-CoA. Reaction R03026. No gene is listed for this step.
27. (S)-3-Hydroxybutanoyl-CoA <=> Acetoacetyl-CoA. Reaction R01975. No gene is listed for this step.
28. Acetoacetyl-CoA <=> Acetyl-CoA. 2 Acetyl-CoA <=> CoA + Acetoacetyl-CoA (R00238, EC 2.3.1.16, 2.3.1.9). Catalysed by acetyl-CoA C-acetyltransferase: LFM56_03400; acetyl-CoA acyltransferase: LFM56_09685.

[Further reactions]
- Hexadecanoic acid <=> Palmitoyl-CoA. ATP + Hexadecanoic acid + CoA <=> AMP + Palmitoyl-CoA + Diphosphate (R01280, EC 6.2.1.3). Catalysed by long-chain-fatty-acid---CoA ligase: LFM56_07625, LFM56_11155, LFM56_12275.
- Primary alcohol <=> Aldehyde. Primary alcohol + NAD+ <=> Aldehyde + NADH + H+ (R00623, EC 1.1.1.1). Catalysed by acetaldehyde dehydrogenase / alcohol dehydrogenase: adhE (LFM56_13130).

This pathway is Fatty acid degradation - Cellulomonas iranensis.
KEGG pathway cira00071
Class: Metabolism > Lipid metabolism

[Modules complete in this genome]
- beta-Oxidation, acyl-CoA synthesis (M00086)
